One subsystem of Gut microbiome atlas model msp_0926, a genome-scale metabolic model of unclassified Dialister (metagenomic species pangenome msp_0926): 3 reactions.
The model file names no subsystems; reactions are grouped by the subsystem or pathway that their identifiers have in BiGG, VMH, KEGG or MetaCyc, so a group may be only a fragment of its pathway.

reaction | equation | compartment | EC | gene rule | PMID
Glutathione: 5-HPETE oxidoreductase | 2 GSH + 5(S)-HPETE -> H2O + Oxidized glutathione + 5-HETE | cytosol | 1.11.1.9 | - | -
Glutathione: 15-HPETE oxidoreductase | 2 GSH + 15(S)-HPETE -> H2O + Oxidized glutathione + 15(S)-HETE | cytosol | 1.11.1.9 | - | -
(5-Glutamyl)-peptide:amino-acid 5-glutamyltransferase | Leukotriene C4 + Amino acid <-> LTD4 + 5-L-Glutamyl amino acid | cytosol | 2.3.2.2 | - | -

Subsystem: Arachidonic acid metabolism